Fatty acid activation in Alcanivorax jadensis T9
Subsystem of EMBL GEMs Alcanivorax jadensis T9, a genome-scale metabolic model of Alcanivorax jadensis T9. It holds 3 reactions and 4 genes.
The model file names no subsystems; reactions are grouped by the subsystem or pathway that their identifiers have in BiGG, VMH, KEGG or MetaCyc, so a group may be only a fragment of its pathway.

reaction | equation | compartment | EC | gene rule | PMID
FACOAL160: Fatty acid  CoA ligase  hexadecanoate | ATP + CoA + Hexadecanoate (n-C16:0) -> AMP + Palmitoyl-CoA (n-C16:0CoA) + Diphosphate | cytosol | 6.2.1.3 | T9A_RS09610 [WP_035247660_1] or T9A_RS12130 [WP_035248742_1] or T9A_RS15690 [WP_035250300_1] or WP_035250703.1 | -
FACOAL161: Fatty acid  CoA ligase  hexadecenoate | ATP + CoA + Hexadecenoate (n-C16:1) -> AMP + Hexadecenoyl-CoA (n-C16:1CoA) + Diphosphate | cytosol | - | T9A_RS12130 [WP_035248742_1] or T9A_RS15690 [WP_035250300_1] | -
FACOAL181: Fatty acid  CoA ligase  octadecenoate | ATP + CoA + Octadecenoate (n-C18:1) -> AMP + Octadecenoyl-CoA (n-C18:1CoA) + Diphosphate | cytosol | - | T9A_RS12130 [WP_035248742_1] or T9A_RS15690 [WP_035250300_1] | -

Genes: T9A_RS09610, T9A_RS12130, T9A_RS15690, WP_035250703.1